# Coenzyme metabolism > prenylquinone biosynthesis > ubiquinone biosynthesis > hexaprenyldihydroxybenzoate O-methyltransferase (COQ3)

Organism: Lotus japonicus
Source: MapMan bin assignment (MapMan store resource 543)

Genes assigned to this bin (2):
- lotjagi2g1v0342800
- lotjagi2g1v0450300

Identifier: 7.8.3.2
Parent bin: Coenzyme metabolism > prenylquinone biosynthesis > ubiquinone biosynthesis
